# Cyanoamino acid metabolism - Penicillium rubens
KEGG pathway pcs00460
Organism: Penicillium rubens (Eukaryotes > Fungi > Ascomycetes > Eurotiomycetes)
The steps and any description are KEGG's general ones. This genome's genes are matched to them by orthology.
Class: Metabolism > Metabolism of other amino acids

[Reactions]
  Hydrogen cyanide => Formamide. Formamide <=> Hydrogen cyanide + H2O (R01408, EC 4.2.1.66). Catalysed by cyanide hydratase: N7525_000725.
  Formamide => Ammonia. Formamide + H2O <=> Formate + Ammonia (R00524, EC 3.5.1.49). Catalysed by formamidase: N7525_008913.
  alpha-Aminopropiononitrile => Alanine. alpha-Aminopropiononitrile + 2 H2O <=> Alanine + Ammonia (R03542, EC 3.5.5.1). Catalysed by nitrilase: N7525_001266, N7525_004429, N7525_005534, N7525_006086.
  gamma-Amino-gamma-cyanobutanoate => Glutamate. gamma-Amino-gamma-cyanobutanoate + 2 H2O <=> Glutamate + Ammonia (R01887, EC 3.5.5.1). Catalysed by nitrilase: N7525_001266, N7525_004429, N7525_005534, N7525_006086.
  L-Asparagine => L-Aspartate. L-Asparagine + H2O <=> L-Aspartate + Ammonia (R00485, EC 3.5.1.1). Catalysed by L-asparaginase: N7525_001665, N7525_008903.
  3-Cyano-L-alanine => gamma-Glutamyl-beta-cyanoalanine. 3-Cyano-L-alanine + L-Glutamate <=> gamma-Glutamyl-beta-cyanoalanine + H2O (R03970, EC 2.3.2.2). Catalysed by gamma-glutamyltranspeptidase / glutathione hydrolase: N7525_005840, N7525_007519.
  3-Aminopropiononitrile => gamma-Glutamyl-beta-aminopropiononitrile. 3-Aminopropiononitrile + L-Glutamate <=> gamma-Glutamyl-beta-aminopropiononitrile + H2O (R03971, EC 2.3.2.2). Catalysed by gamma-glutamyltranspeptidase / glutathione hydrolase: N7525_005840, N7525_007519.
  Dhurrin => (S)-4-Hydroxymandelonitrile. Dhurrin + H2O <=> (S)-4-Hydroxymandelonitrile + beta-D-Glucose (R10035, EC 3.2.1.21). Catalysed by beta-glucosidase: N7525_003262, N7525_010398; beta-glucosidase: N7525_000791, N7525_001467, N7525_002107, N7525_003972, N7525_004844, N7525_004902, N7525_007889, N7525_008339, N7525_009411, N7525_009731, N7525_010927.
  Glycine <=> L-Serine. 5,10-Methylenetetrahydrofolate + Glycine + H2O <=> Tetrahydrofolate + L-Serine (R00945, EC 2.1.2.1). Catalysed by glycine hydroxymethyltransferase: N7525_001014, N7525_003660.
  Prunasin => Mandelonitrile. Prunasin + H2O <=> Mandelonitrile + D-Glucose (R02558, EC 3.2.1.21). Catalysed by beta-glucosidase: N7525_003262, N7525_010398; beta-glucosidase: N7525_000791, N7525_001467, N7525_002107, N7525_003972, N7525_004844, N7525_004902, N7525_007889, N7525_008339, N7525_009411, N7525_009731, N7525_010927.
  Amygdalin => Prunasin. Prunasin + D-Glucose <=> Amygdalin + H2O (R02985, EC 3.2.1.21). Catalysed by beta-glucosidase: N7525_003262, N7525_010398; beta-glucosidase: N7525_000791, N7525_001467, N7525_002107, N7525_003972, N7525_004844, N7525_004902, N7525_007889, N7525_008339, N7525_009411, N7525_009731, N7525_010927.
  Lotaustralin => (2R)-2-Hydroxy-2-methylbutanenitrile. Lotaustralin + H2O <=> (2R)-2-Hydroxy-2-methylbutanenitrile + beta-D-Glucose (R10039, EC 3.2.1.21). Catalysed by beta-glucosidase: N7525_003262, N7525_010398; beta-glucosidase: N7525_000791, N7525_001467, N7525_002107, N7525_003972, N7525_004844, N7525_004902, N7525_007889, N7525_008339, N7525_009411, N7525_009731, N7525_010927.
  Linamarin => Acetone cyanohydrin. Linamarin + H2O <=> Acetone cyanohydrin + beta-D-Glucose (R10040, EC 3.2.1.21). Catalysed by beta-glucosidase: N7525_003262, N7525_010398; beta-glucosidase: N7525_000791, N7525_001467, N7525_002107, N7525_003972, N7525_004844, N7525_004902, N7525_007889, N7525_008339, N7525_009411, N7525_009731, N7525_010927.
